Organism: Kalanchoe laxiflora
Source: KlaxifloraCyc enzyme list, placed on PMN pathways by enzyme name (computationally predicted pathway/genome database)

Steps:
1. β-D-fructofuranose 1,6-bisphosphate => hamamelose-2^1,5-bisphosphate
   no enzyme is linked to this step in the database
2. hamamelose-2^1,5-bisphosphate + 2 H2O => hamamelose + 2 phosphate
   no enzyme is linked to this step in the database
3. hamamelose => 2-carboxy-D-arabinitol
   no enzyme is linked to this step in the database
4. H2O + 2-carboxy-D-arabinitol 1-phosphate => phosphate + 2-carboxy-D-arabinitol (EC 3.1.3.63)
   enzyme: 2-carboxy-D-arabinitol-1-phosphatase, encoded by Kalax.0328s0035

Genes (1): Kalax.0328s0035

Pathway name: CA1P biosynthesis

Identifier: PWYQT-4433
Synonyms: 2-carboxy-D-arabinitol 1-phosphate biosynthesis
Pathway class: Sugar Derivative Biosynthesis

Summary (from the reference record of this pathway):
General Information: 2-carboxy-D-arabinitol 1-phosphate (CA1P) limits photosynthetic CO2 assimilation at low light because it is a potent, naturally occurring inhibitor of Rubisco (ribulose-1,5-bisphosphate carboxylase/oxygenase; see Calvin-Benson-Bassham cycle). Indeed, Rubisco is only active when an essential lysine residue within the large subunit is carbamylated with CO2 followed by coordination of Mg2+ to form a ternary complex at the catalytic site [PMID 11848907]. CA1P is a naturally occurring analogue of the transition-state of the carboxylase reaction. Its tight binding to the active site of carbamylated Rubisco inhibits the enzyme's catalytic activity [PMID 16593807]. CA1P is important in the diurnal regulation of photosynthesis, particularly during periods of low irradiance or darkness. On transition from dark to light, Rubisco activase promotes the release of CA1P from the catalytic site of Rubisco, and free CA1P is rendered noninhibitory by the action of a light-activated CA1P-phosphatase. CA1P has been shown to be synthesized in a variety of plant species including Arabidopsis thaliana [PMID 16668153] but its biosynthetic pathway has only been determined by radiotracer experiments [PMID 16669073, 11917127] and no enzymes of this biosynthetic process have been characterized.
